Modulation of host responses by IFN-stimulated genes

Organism: Rattus norvegicus
Source: Reactome R-RNO-9909505

Inferred computationally, by protein orthology, from the curated human pathway; names of forms and residue numbers follow that pathway's proteins.

PMID: 36793726, 31455651, 31434731, 37187533, 18057259

Parent pathway: Interferon Signaling

Steps (the source gives no order; links and order are inferred where one step's product is used by another):

Step 1: IFI44, IFI44L binds FKBP5
Reaction: IFI44L, IFI44 + F7EYK0 → IFI44L, IFI44:FKBP5
Takes place in: cytosol
Where:
  IFI44L, IFI44 = any of IFI44L, IFI44
  IFI44L, IFI44:FKBP5 = complex of IFI44L, IFI44, F7EYK0
PMID: 32580383, 26101251, 30169894, 25776761, 35197461, 31434731, 31455651, 32611756, 29848298
Next: step 2

Step 2: FKBP5 binds CHUK:IKBKB:IKBKG
Reaction: CHUK:IKBKB:IKBKG + F7EYK0 → FKBP5:CHUK:IKBKB:IKBKG
Takes place in: cytosol
Negative regulators: IFI44L, IFI44:FKBP5
Where:
  CHUK:IKBKB:IKBKG = complex of IKBKB, CHUK, IKBKG
  FKBP5:CHUK:IKBKB:IKBKG = complex of IKBKB, FKBP5:CHUK, IKBKG
  FKBP5:CHUK = complex of CHUK, F7EYK0
PMID: 32580383, 26101251, 30169894, 38914303, 38602236, 31455651, 31434731

Step 3: ISGylation of RIG-I
Reaction: DDX58 (Rig1) + ISG15:UBA7 + ATP + UBE2L6:ISG15 E3 ligases → PPi + UBA7 + UBE2L6 + AMP + ISGylated DDX58 + ISG15 E3 ligases
Takes place in: cytosol
Enzyme or catalyst: UBE2L6:ISG15 E3 ligases, ISG15 transferase activity
Where:
  ISG15:UBA7 = complex of UBA7, ISG15
  UBE2L6:ISG15 E3 ligases = complex of UBE2L6, ISG15 E3 ligases
  ISG15 E3 ligases = any of ARIH1, TRIM25
  ISGylated DDX58 = complex of DDX58 (Rig1), ISG15
PMID: 18057259

Participating genes (12): Arih1, Chuk, F7EYK0, Ifi44, Ifi44l, Ikbkb, Ikbkg, Isg15, Rig1, Trim25, Uba7, Ube2l6